# hsa-miR-367*
Organism: Homo sapiens
Evidence: text mining, prediction, high-throughput screens or automatic expansion of pathway diagrams; not curated as such by hand
Identifier: MIMAT0004686

Text-mined or predicted regulation:
Transcription factors without a cited paper, each regulates transcription of hsa-miR-367*: BCL11A, BCL3, JUND, TAF7 [ENCODE]